Fatty acid beta-oxidation in Acyrthosiphon pisum

Class: Lipid metabolism. Proteins placed by automatic annotation (unreviewed entries).

Other members. Genes: ACYPI005128 (C4WWH9)
